MapMan bin: Photosynthesis > carbon dioxide-bicarbonate interconversion > alpha-type carbonic anhydrase
Species: Capsicum annuum
Database: MapMan bin assignment (PLAZA 5.0)
Identifier: 1.5.1
Parent bin: Photosynthesis > carbon dioxide-bicarbonate interconversion

Genes assigned to this bin (6):
- CAN.G397.54
- CAN.G488.28
- CAN.G2150.2
- CAN.G641.29
- CAN.G2150.1
- CAN.G631.45
